One subsystem of EMBL GEMs Arenitalea lutea P7 3 5, a genome-scale metabolic model of Arenitalea lutea P7 3 5: 6 reactions and 5 genes.
The model file names no subsystems; reactions are grouped by the subsystem or pathway that their identifiers have in BiGG, VMH, KEGG or MetaCyc, so a group may be only a fragment of its pathway.

- ATP + Deamino-NAD+ + L-Glutamine + H2O => AMP + L-Glutamate + H+ + NAD+ + Diphosphate in the cytosol. Nicotinate-mononucleotide adenylyltransferase (EC 6.3.5.1), encoded by WP_019386574.1 or WP_019388201.1.
- H2O + NMN => Phosphate + N Ribosylnicotinamide C11H15N2O5 in the cytosol. Nicotinamide ribonucleotide phosphohydrolase (EC 3.1.3.5), encoded by WP_026009940.1.
- Phosphate + N Ribosylnicotinamide C11H15N2O5 <=> H+ + Nicotinamide + Alpha-D-Ribose 1-phosphate in the cytosol. Purine nucleoside phosphorylase (EC 2.4.2.1), encoded by WP_019386197.1 or WP_019386466.1.
- H+ + Nicotinate + Alpha-D-Ribose 1-phosphate => Phosphate + Nicotinate D-ribonucleoside in the cytosol. Nucleotide phosphatase (EC 2.4.2.1), encoded by WP_019386197.1.
- ATP + Nicotinate D-ribonucleoside => ADP + H+ + Nicotinate D-ribonucleotide in the cytosol. Nicotinate D-ribonucleotide synthase (ATP) (EC 2.7.1.173), encoded by WP_026009940.1.
- H2O + Nicotinate D-ribonucleotide => Phosphate + Nicotinate D-ribonucleoside in the cytosol. 5'-nucleotidase (EC 3.1.3.5), encoded by WP_026009940.1.

Subsystem: NAD Metabolism